Organism: Mus musculus
Source: Rat Genome Database disease ontology annotations
Evidence codes: ISO sequence orthology

Genes annotated directly (1):
- Fgfr3 (fibroblast growth factor receptor 3): ISO from CTD; ISO from OMIM; ISO from ClinVar PMID:10

Disease: Thanatophoric Dysplasia, Type II
Identifier: DOID:9004806
Synonyms: cloverleaf skull with thanatophoric dwarfism; TD2; Thanatophoric Dysplasia, Type 2; Thanatophoric dysplasia with Kleeblattschaedel; thanatophoric dysplasia with straight femurs and cloverleaf skull
Parent terms: is a thanatophoric dysplasia
